Pectin degradation in Vallitalea pronyensis

Class: Glycan metabolism. Proteins placed by automatic annotation (unreviewed entries).

Sub-pathway: 2-dehydro-3-deoxy-D-gluconate from pectin
Step 4 of 5: 5-dehydro-4-deoxy-D-glucuronate isomerase (EC 5.3.1.17). Genes: kduI (HZI73_10315, A0A8J8MIX5)
  5-dehydro-4-deoxy-D-glucuronate = 3-deoxy-D-glycero-2,5-hexodiulosonate [RHEA:23896]
